Pathway: Purine metabolism - Bacillus paralicheniformis
KEGG pathway blh00230
Organism: Bacillus paralicheniformis (Prokaryotes > Bacteria > Bacilli > Bacillus)
The steps and any description are KEGG's general ones. This genome's genes are matched to them by orthology.
Class: Metabolism > Nucleotide metabolism

De novo purine biosynthesis, PRPP + glutamine => IMP (module M00048, complete in this genome)
Step 1: 5-Phospho-alpha-D-ribose 1-diphosphate + L-Glutamine => 5-Phosphoribosylamine. 5-Phosphoribosylamine + Diphosphate + L-Glutamate <=> L-Glutamine + 5-Phospho-alpha-D-ribose 1-diphosphate + H2O (R01072, EC 2.4.2.14). Catalysed by amidophosphoribosyltransferase: purF (BaLi_c07900).
Step 2: 5-Phosphoribosylamine => 5'-Phosphoribosylglycinamide. ATP + 5-Phosphoribosylamine + Glycine <=> ADP + Orthophosphate + 5'-Phosphoribosylglycinamide (R04144, EC 6.3.4.13). Catalysed by phosphoribosylamine---glycine ligase: purD (BaLi_c07940).
Step 3: 5'-Phosphoribosylglycinamide => 5'-Phosphoribosyl-N-formylglycinamide. 10-Formyltetrahydrofolate + 5'-Phosphoribosylglycinamide <=> Tetrahydrofolate + 5'-Phosphoribosyl-N-formylglycinamide (R04325, EC 2.1.2.2). Catalysed by phosphoribosylglycinamide formyltransferase 1: purN (BaLi_c07920).
Step 4: 5'-Phosphoribosyl-N-formylglycinamide => 2-(Formamido)-N1-(5'-phosphoribosyl)acetamidine. ATP + 5'-Phosphoribosyl-N-formylglycinamide + L-Glutamine + H2O <=> ADP + Orthophosphate + 2-(Formamido)-N1-(5'-phosphoribosyl)acetamidine + L-Glutamate (R04463, EC 6.3.5.3). Catalysed by phosphoribosylformylglycinamidine synthase subunit PurS: purS (BaLi_c07870); phosphoribosylformylglycinamidine synthase subunit PurQ / glutaminase: purQ (BaLi_c07880); phosphoribosylformylglycinamidine synthase subunit PurL: purL (BaLi_c07890).
Step 5: 2-(Formamido)-N1-(5'-phosphoribosyl)acetamidine => Aminoimidazole ribotide. ATP + 2-(Formamido)-N1-(5'-phosphoribosyl)acetamidine <=> ADP + Orthophosphate + Aminoimidazole ribotide (R04208, EC 6.3.3.1). Catalysed by phosphoribosylformylglycinamidine cyclo-ligase: purM (BaLi_c07910).
Step 6: Aminoimidazole ribotide => 5-Carboxyamino-1-(5-phospho-D-ribosyl)imidazole. ATP + Aminoimidazole ribotide + HCO3- <=> ADP + Orthophosphate + 5-Carboxyamino-1-(5-phospho-D-ribosyl)imidazole (R07404, EC 6.3.4.18). Catalysed by 5-(carboxyamino)imidazole ribonucleotide synthase: purK (BaLi_c07840).
Step 7: 5-Carboxyamino-1-(5-phospho-D-ribosyl)imidazole <=> 1-(5-Phospho-D-ribosyl)-5-amino-4-imidazolecarboxylate (R07405, EC 5.4.99.18). Catalysed by 5-(carboxyamino)imidazole ribonucleotide mutase: purE (BaLi_c07820).
Step 8: 1-(5-Phospho-D-ribosyl)-5-amino-4-imidazolecarboxylate <=> 1-(5'-Phosphoribosyl)-5-amino-4-(N-succinocarboxamide)-imidazole. ATP + 1-(5-Phospho-D-ribosyl)-5-amino-4-imidazolecarboxylate + L-Aspartate <=> ADP + Orthophosphate + 1-(5'-Phosphoribosyl)-5-amino-4-(N-succinocarboxamide)-imidazole (R04591, EC 6.3.2.6). Catalysed by phosphoribosylaminoimidazole-succinocarboxamide synthase: purC (BaLi_c07860).
Step 9: 1-(5'-Phosphoribosyl)-5-amino-4-(N-succinocarboxamide)-imidazole <=> 1-(5'-Phosphoribosyl)-5-amino-4-imidazolecarboxamide. 1-(5'-Phosphoribosyl)-5-amino-4-(N-succinocarboxamide)-imidazole <=> Fumarate + 1-(5'-Phosphoribosyl)-5-amino-4-imidazolecarboxamide (R04559, EC 4.3.2.2). Catalysed by adenylosuccinate lyase: purB (BaLi_c07850).
Step 10: 1-(5'-Phosphoribosyl)-5-amino-4-imidazolecarboxamide => 1-(5'-Phosphoribosyl)-5-formamido-4-imidazolecarboxamide. 10-Formyltetrahydrofolate + 1-(5'-Phosphoribosyl)-5-amino-4-imidazolecarboxamide <=> Tetrahydrofolate + 1-(5'-Phosphoribosyl)-5-formamido-4-imidazolecarboxamide (R04560, EC 2.1.2.3). Catalysed by phosphoribosylaminoimidazolecarboxamide formyltransferase / IMP cyclohydrolase: purH (BaLi_c07930).
Step 11: 1-(5'-Phosphoribosyl)-5-formamido-4-imidazolecarboxamide <=> IMP. IMP + H2O <=> 1-(5'-Phosphoribosyl)-5-formamido-4-imidazolecarboxamide (R01127, EC 3.5.4.10). Catalysed by phosphoribosylaminoimidazolecarboxamide formyltransferase / IMP cyclohydrolase: purH.

Guanine ribonucleotide biosynthesis, IMP => GDP,GTP (module M00050, complete in this genome)
Step 1: IMP => Xanthosine 5'-phosphate. IMP + NAD+ + H2O <=> Xanthosine 5'-phosphate + NADH + H+ (R01130, EC 1.1.1.205). Catalysed by IMP dehydrogenase: guaB (BaLi_c00140).
Step 2: Xanthosine 5'-phosphate => GMP. ATP + Xanthosine 5'-phosphate + Ammonia <=> AMP + Diphosphate + GMP (R01230, EC 6.3.5.2). Catalysed by GMP synthase (glutamine-hydrolysing): guaA (BaLi_c07750). Alternatively: ATP + Xanthosine 5'-phosphate + L-Glutamine + H2O <=> AMP + Diphosphate + GMP + L-Glutamate (R01231, EC 6.3.5.2). Catalysed by GMP synthase (glutamine-hydrolysing): guaA.
Step 3: GMP <=> GDP. ATP + GMP <=> ADP + GDP (R00332, EC 2.7.4.8). Catalysed by guanylate kinase: gmk (BaLi_c18220).
Step 4: GDP <=> GTP. ATP + GDP <=> ADP + GTP (R00330, EC 2.7.4.6). Catalysed by nucleoside-diphosphate kinase: ndk (BaLi_c24970).

Adenine ribonucleotide biosynthesis, IMP => ADP,ATP (module M00049, complete in this genome)
Step 1: IMP => N6-(1,2-Dicarboxyethyl)-AMP. GTP + IMP + L-Aspartate <=> GDP + Orthophosphate + N6-(1,2-Dicarboxyethyl)-AMP (R01135, EC 6.3.4.4). Catalysed by adenylosuccinate synthase: purA (BaLi_c43230).
Step 2: N6-(1,2-Dicarboxyethyl)-AMP => AMP. N6-(1,2-Dicarboxyethyl)-AMP <=> Fumarate + AMP (R01083, EC 4.3.2.2). Catalysed by adenylosuccinate lyase: purB.
Step 3: AMP <=> ADP. ATP + AMP <=> 2 ADP (R00127, EC 2.7.4.3). Catalysed by adenylate kinase: adk (BaLi_c01550).
Step 4: ADP <=> ATP. ATP + NDP <=> ADP + Nucleoside triphosphate (R00331, EC 2.7.4.6). Catalysed by nucleoside-diphosphate kinase: ndk.

Deoxyribonucleotide biosynthesis, ADP/GDP/CDP/UDP => dATP/dGTP/dCTP/dUTP (module M00053, complete in this genome)
Step 1: ADP => dADP. dADP + Thioredoxin disulfide + H2O <=> Thioredoxin + ADP (R02017, EC 1.17.4.1). Catalysed by ribonucleoside-diphosphate reductase alpha chain: nrdE (BaLi_c20020); ribonucleoside-diphosphate reductase beta chain: nrdF (BaLi_c20030).
Step 2: dADP <=> dATP. ATP + dADP <=> ADP + dATP (R01137, EC 2.7.4.6). Catalysed by nucleoside-diphosphate kinase: ndk.
Step 3: New starting compound: GDP => dGDP. dGDP + Thioredoxin disulfide + H2O <=> GDP + Thioredoxin (R02019, EC 1.17.4.1). Catalysed by ribonucleoside-diphosphate reductase alpha chain: nrdE; ribonucleoside-diphosphate reductase beta chain: nrdF.
Step 4: dGDP <=> dGTP. ATP + dGDP <=> ADP + dGTP (R01857, EC 2.7.4.6). Catalysed by nucleoside-diphosphate kinase: ndk.
Step 5: New starting compound: CDP => dCDP. dCDP + Thioredoxin disulfide + H2O <=> Thioredoxin + CDP (R02024, EC 1.17.4.1). Catalysed by ribonucleoside-diphosphate reductase alpha chain: nrdE; ribonucleoside-diphosphate reductase beta chain: nrdF.
Step 6: dCDP => dCTP. ATP + dCDP <=> ADP + dCTP (R02326, EC 2.7.4.6). Catalysed by nucleoside-diphosphate kinase: ndk.
Step 7: New starting compound: UDP => dUDP. dUDP + Thioredoxin disulfide + H2O <=> Thioredoxin + UDP (R02018, EC 1.17.4.1). Catalysed by ribonucleoside-diphosphate reductase alpha chain: nrdE; ribonucleoside-diphosphate reductase beta chain: nrdF.
Step 8: dUDP => dUTP. ATP + dUDP <=> ADP + dUTP (R02331, EC 2.7.4.6). Catalysed by nucleoside-diphosphate kinase: ndk.

Adenine ribonucleotide degradation, AMP => Urate (module M00958, partly present)
Step 1: AMP => IMP. Reaction R00181. No gene is listed for this step.
Step 2: IMP => Inosine. IMP + H2O <=> Inosine + Orthophosphate (R01126, EC 3.1.3.5). Catalysed by 2',3'-cyclic-nucleotide 2'-phosphodiesterase / 3'-nucleotidase / 5'-nucleotidase: yfkN (BaLi_c09180).
Step 3: From the substrate of step 1: AMP => Adenosine. AMP + H2O <=> Adenosine + Orthophosphate (R00183, EC 3.1.3.5). Catalysed by 2',3'-cyclic-nucleotide 2'-phosphodiesterase / 3'-nucleotidase / 5'-nucleotidase: yfkN.
Step 4: Adenosine => Inosine. Adenosine + H2O <=> Inosine + Ammonia (R01560, EC 3.5.4.4). Catalysed by purine-nucleoside/S-methyl-5'-thioadenosine phosphorylase / adenosine deaminase: ylmD (BaLi_c17900).
Step 5: Inosine <=> Hypoxanthine. Inosine + Orthophosphate <=> Hypoxanthine + alpha-D-Ribose 1-phosphate (R01863, EC 2.4.2.1). Catalysed by purine-nucleoside phosphorylase: pupG (BaLi_c25800); purine-nucleoside phosphorylase: deoD (BaLi_c23680); purine-nucleoside/S-methyl-5'-thioadenosine phosphorylase / adenosine deaminase: ylmD.
Step 6: Hypoxanthine => Xanthine. Reaction R01768 or R01769. No gene is listed for this step.
Step 7: Xanthine => Urate. Reaction R02103 or R02107. No gene is listed for this step.

Guanine ribonucleotide degradation, GMP => Urate (module M00959, partly present)
Step 1: GMP => Guanosine. GMP + H2O <=> Guanosine + Orthophosphate (R01227, EC 3.1.3.5). Catalysed by 2',3'-cyclic-nucleotide 2'-phosphodiesterase / 3'-nucleotidase / 5'-nucleotidase: yfkN.
Step 2: Guanosine <=> Guanine. Guanosine + Orthophosphate <=> Guanine + alpha-D-Ribose 1-phosphate (R02147, EC 2.4.2.1). Catalysed by purine-nucleoside phosphorylase: pupG; purine-nucleoside phosphorylase: deoD; purine-nucleoside/S-methyl-5'-thioadenosine phosphorylase / adenosine deaminase: ylmD.
Step 3: Guanine => Xanthine. Guanine + H2O <=> Xanthine + Ammonia (R01676, EC 3.5.4.3). Catalysed by guanine deaminase: guaD (BaLi_c15600).
Step 4: Xanthine => Urate. Reaction R02103 or R02107. No gene is listed for this step.

Further reactions
(S)-Allantoin <=> Allantoate. (S)-Allantoin + H2O <=> Allantoate (R02425, EC 3.5.2.5). Catalysed by allantoinase: pucH (BaLi_c12490).
D-Ribose 5-phosphate => 5-Phospho-alpha-D-ribose 1-diphosphate. ATP + D-Ribose 5-phosphate <=> AMP + 5-Phospho-alpha-D-ribose 1-diphosphate (R01049, EC 2.7.6.1). Catalysed by ribose-phosphate pyrophosphokinase: prs (BaLi_c00660).
1-(5'-Phosphoribosyl)-5-amino-4-imidazolecarboxamide <=> 5-Amino-4-imidazolecarboxyamide. 1-(5'-Phosphoribosyl)-5-amino-4-imidazolecarboxamide + Diphosphate <=> 5-Amino-4-imidazolecarboxyamide + 5-Phospho-alpha-D-ribose 1-diphosphate (R04378, EC 2.4.2.7). Catalysed by adenine phosphoribosyltransferase: apt (BaLi_c29860).
Adenine => Hypoxanthine. Adenine + H2O <=> Hypoxanthine + Ammonia (R01244, EC 3.5.4.2). Catalysed by adenine deaminase: yerA (BaLi_c08000), adeC (BaLi_c17020).
Hypoxanthine => IMP. IMP + Diphosphate <=> Hypoxanthine + 5-Phospho-alpha-D-ribose 1-diphosphate (R01132, EC 2.4.2.8). Catalysed by hypoxanthine phosphoribosyltransferase: hprT (BaLi_c00850).
Adenine <=> Deoxyadenosine. Deoxyadenosine + Orthophosphate <=> Adenine + 2-Deoxy-D-ribose 1-phosphate (R02557, EC 2.4.2.1). Catalysed by purine-nucleoside phosphorylase: pupG; purine-nucleoside phosphorylase: deoD.
Deoxyadenosine => dAMP. ATP + Deoxyadenosine <=> ADP + dAMP (R02089, EC 2.7.1.76). Catalysed by deoxyadenosine/deoxycytidine kinase: dck (BaLi_c00240).
dAMP <=> dADP. ATP + dAMP <=> ADP + dADP (R01547, EC 2.7.4.3). Catalysed by adenylate kinase: adk.
dAMP <=> Deoxyadenosine. dAMP + H2O <=> Deoxyadenosine + Orthophosphate (R02088, EC 3.1.3.5). Catalysed by 2',3'-cyclic-nucleotide 2'-phosphodiesterase / 3'-nucleotidase / 5'-nucleotidase: yfkN.
Deoxyinosine <=> Hypoxanthine. Deoxyinosine + Orthophosphate <=> Hypoxanthine + 2-Deoxy-D-ribose 1-phosphate (R02748, EC 2.4.2.1). Catalysed by purine-nucleoside phosphorylase: pupG; purine-nucleoside phosphorylase: deoD.
AMP <=> Adenine. AMP + Diphosphate <=> Adenine + 5-Phospho-alpha-D-ribose 1-diphosphate (R00190, EC 2.4.2.7). Catalysed by adenine phosphoribosyltransferase: apt.
Adenosine <=> Adenine. Adenosine + Orthophosphate <=> Adenine + alpha-D-Ribose 1-phosphate (R01561, EC 2.4.2.1). Catalysed by purine-nucleoside phosphorylase: pupG; purine-nucleoside phosphorylase: deoD; purine-nucleoside/S-methyl-5'-thioadenosine phosphorylase / adenosine deaminase: ylmD.
Xanthine => Xanthosine 5'-phosphate. Xanthosine 5'-phosphate + Diphosphate <=> Xanthine + 5-Phospho-alpha-D-ribose 1-diphosphate (R02142, EC 2.4.2.22, 2.4.2.8). Catalysed by hypoxanthine phosphoribosyltransferase: hprT; xanthine phosphoribosyltransferase: xpt (BaLi_c24350).
Xanthosine 5'-phosphate => Xanthosine. Xanthosine 5'-phosphate + H2O <=> Xanthosine + Orthophosphate (R02719, EC 3.1.3.5). Catalysed by 2',3'-cyclic-nucleotide 2'-phosphodiesterase / 3'-nucleotidase / 5'-nucleotidase: yfkN.
Xanthosine <=> Xanthine. Xanthosine + Orthophosphate <=> Xanthine + alpha-D-Ribose 1-phosphate (R02297, EC 2.4.2.1). Catalysed by purine-nucleoside phosphorylase: pupG; purine-nucleoside phosphorylase: deoD.
Allantoate => (S)-Ureidoglycine. Allantoate + H2O <=> (S)-Ureidoglycine + Ammonia + CO2 (R02423, EC 3.5.3.9). Catalysed by allantoate deiminase: pucF (BaLi_c12520).
(S)-Ureidoglycine => (S)-Ureidoglycolate. (S)-Ureidoglycine + H2O <=> (S)-Ureidoglycolate + Ammonia (R05554, EC 3.5.3.26). Catalysed by (S)-ureidoglycine aminohydrolase: BaLi_c12530.
Urea => HCO3- + Ammonia. Urea + 2 H2O <=> HCO3- + 2 Ammonia (R13420, EC 3.5.1.5). Catalysed by urease subunit alpha: ureC (BaLi_c20360); urease subunit beta: ureB (BaLi_c20350); urease subunit gamma: ureA (BaLi_c20340).
(S)-Ureidoglycolate => Oxalureate. (S)-Ureidoglycolate + NAD+ <=> Oxalureate + NADH + H+ (R02935, EC 1.1.1.350). Catalysed by ureidoglycolate dehydrogenase (NAD+): BaLi_c12540, BaLi_c12550.
Oxalureate => Oxamate + Carbamoyl phosphate. Carbamoyl phosphate + Oxamate <=> Orthophosphate + Oxalureate (R02937, EC 2.1.3.5). Catalysed by oxamate carbamoyltransferase subunit AllF: BaLi_c12560.
Carbamoyl phosphate => HCO3- + Ammonia. ATP + Ammonia + HCO3- <=> ADP + Carbamoyl phosphate + H2O (R00150, EC 2.7.2.2). Catalysed by carbamate kinase: cpkA (BaLi_c12590), arcC (BaLi_c41620).
(S)-Ureidoglycolate => Oxalureate. (S)-Ureidoglycolate + NADP+ <=> Oxalureate + NADPH + H+ (R02936, EC 1.1.1.154). Catalysed by ureidoglycolate dehydrogenase (NAD+): BaLi_c12540, BaLi_c12550.
(S)-Ureidoglycine => Glycine + Oxalureate. (S)-Ureidoglycine + Glyoxylate <=> Glycine + Oxalureate (R10908, EC 2.6.1.112). Catalysed by (S)-ureidoglycine---glyoxylate transaminase: pucG (BaLi_c35000).
P1,P4-Bis(5'-adenosyl)tetraphosphate => ADP. P1,P4-Bis(5'-adenosyl)tetraphosphate + H2O <=> 2 ADP (R00125, EC 3.6.1.41). Catalysed by bis(5'-nucleosyl)-tetraphosphatase (symmetrical): yqeK (BaLi_c28410).
ATP => dATP. ATP + Formate <=> dATP + CO2 + H2O (R11634, EC 1.1.98.6). Catalysed by ribonucleoside-triphosphate reductase (formate): nrdD (BaLi_c38360).
GMP => IMP. IMP + Ammonia + NADP+ <=> GMP + NADPH + H+ (R01134, EC 1.7.1.7). Catalysed by GMP reductase: guaC (BaLi_c13330).
Guanine => GMP. GMP + Diphosphate <=> Guanine + 5-Phospho-alpha-D-ribose 1-diphosphate (R01229, EC 2.4.2.22, 2.4.2.8). Catalysed by hypoxanthine phosphoribosyltransferase: hprT; xanthine phosphoribosyltransferase: xpt.
dGTP => dGMP. dGTP + H2O <=> dGMP + Diphosphate (R01855, EC 3.6.1.-). Catalysed by XTP/dITP diphosphohydrolase: ysnA (BaLi_c30660).
dGMP <=> Deoxyguanosine. dGMP + H2O <=> Deoxyguanosine + Orthophosphate (R01968, EC 3.1.3.5). Catalysed by 2',3'-cyclic-nucleotide 2'-phosphodiesterase / 3'-nucleotidase / 5'-nucleotidase: yfkN.
Deoxyguanosine <=> dGMP. ATP + Deoxyguanosine <=> ADP + dGMP (R01967, EC 2.7.1.113). Catalysed by deoxyguanosine kinase: dgk (BaLi_c00250).
dGMP <=> dGDP. ATP + dGMP <=> ADP + dGDP (R02090, EC 2.7.4.8). Catalysed by guanylate kinase: gmk.
N6-Succino-2-amino-2'-deoxyadenylate => dZMP. N6-Succino-2-amino-2'-deoxyadenylate <=> dZMP + Fumarate (R12851, EC 4.3.2.2). Catalysed by adenylosuccinate lyase: purB.
dZMP => dZDP. dZMP + ATP <=> dZDP + ADP (R12852, EC 2.7.4.8). Catalysed by guanylate kinase: gmk.
dZDP => dZTP. dZDP + ATP <=> dZTP + ADP (R12853, EC 2.7.4.6). Catalysed by nucleoside-diphosphate kinase: ndk.
Deoxyguanosine <=> Guanine. Deoxyguanosine + Orthophosphate <=> Guanine + 2-Deoxy-D-ribose 1-phosphate (R01969, EC 2.4.2.1). Catalysed by purine-nucleoside phosphorylase: pupG; purine-nucleoside phosphorylase: deoD.
GTP => Guanosine 3'-diphosphate 5'-triphosphate. ATP + GTP <=> AMP + Guanosine 3'-diphosphate 5'-triphosphate (R00429, EC 2.7.6.5). Catalysed by GTP diphosphokinase / guanosine-3',5'-bis(diphosphate) 3'-diphosphatase: relA (BaLi_c29850); GTP pyrophosphokinase: yjbM (BaLi_c13890), ywaC (BaLi_c40870).
Guanosine 3',5'-bis(diphosphate) <=> GDP. Guanosine 3',5'-bis(diphosphate) + H2O <=> GDP + Diphosphate (R00336, EC 3.1.7.2). Catalysed by GTP diphosphokinase / guanosine-3',5'-bis(diphosphate) 3'-diphosphatase: relA.
GTP => dGTP. GTP + Formate <=> dGTP + CO2 + H2O (R11633, EC 1.1.98.6). Catalysed by ribonucleoside-triphosphate reductase (formate): nrdD.
IDP <=> ITP. ATP + IDP <=> ADP + ITP (R00722, EC 2.7.4.6). Catalysed by nucleoside-diphosphate kinase: ndk.
ITP => IMP. ITP + H2O <=> IMP + Diphosphate (R00720, EC 3.6.1.66). Catalysed by XTP/dITP diphosphohydrolase: ysnA.
ADP-ribose => D-Ribose 5-phosphate. ADP-ribose + H2O <=> AMP + D-Ribose 5-phosphate (R01054, EC 3.6.1.13, 3.6.1.-). Catalysed by ADP-ribose diphosphatase: nudF (BaLi_c25910).
alpha-D-Ribose 1-phosphate <=> D-Ribose 5-phosphate (R01057, EC 5.4.2.2, 5.4.2.7). Catalysed by phosphoglucomutase: pgcA (BaLi_c11020); phosphopentomutase: BaLi_c08130, drm (BaLi_c25810).
XTP => Xanthosine 5'-phosphate. XTP + H2O <=> Xanthosine 5'-phosphate + Diphosphate (R02720, EC 3.6.1.66). Catalysed by XTP/dITP diphosphohydrolase: ysnA.
dIDP <=> dITP. ATP + dIDP <=> ADP + dITP (R03530, EC 2.7.4.6). Catalysed by nucleoside-diphosphate kinase: ndk.
dITP => 2'-Deoxyinosine 5'-phosphate. dITP + H2O <=> 2'-Deoxyinosine 5'-phosphate + Diphosphate (R03531, EC 3.6.1.66). Catalysed by XTP/dITP diphosphohydrolase: ysnA.
2',3'-Cyclic AMP => 3'-AMP. 2',3'-Cyclic AMP + H2O <=> 3'-AMP (R03537, EC 3.1.4.16). Catalysed by 2',3'-cyclic-nucleotide 2'-phosphodiesterase / 3'-nucleotidase / 5'-nucleotidase: yfkN; 2',3'-cyclic-nucleotide 2'-phosphodiesterase: ymdB (BaLi_c19540).
3'-AMP => Adenosine. 3'-AMP + H2O <=> Adenosine + Orthophosphate (R01562, EC 3.1.3.6). Catalysed by 2',3'-cyclic-nucleotide 2'-phosphodiesterase / 3'-nucleotidase / 5'-nucleotidase: yfkN.
2',3'-Cyclic GMP => Guanosine 3'-phosphate. 2',3'-Cyclic GMP + H2O <=> Guanosine 3'-phosphate (R05135, EC 3.1.4.16). Catalysed by 2',3'-cyclic-nucleotide 2'-phosphodiesterase / 3'-nucleotidase / 5'-nucleotidase: yfkN; 2',3'-cyclic-nucleotide 2'-phosphodiesterase: ymdB.
Guanosine 3'-phosphate => Guanosine. Guanosine 3'-phosphate + H2O <=> Guanosine + Orthophosphate (R02148, EC 3.1.3.6). Catalysed by 2',3'-cyclic-nucleotide 2'-phosphodiesterase / 3'-nucleotidase / 5'-nucleotidase: yfkN.
Sulfate => Adenylyl sulfate. ATP + Sulfate <=> Diphosphate + Adenylyl sulfate (R00529, EC 2.7.7.4). Catalysed by sulfate adenylyltransferase: sat (BaLi_c18130).
Adenylyl sulfate => 3'-Phosphoadenylyl sulfate. ATP + Adenylyl sulfate <=> ADP + 3'-Phosphoadenylyl sulfate (R00509, EC 2.7.1.25). Catalysed by adenylylsulfate kinase: cysC (BaLi_c18140).

Modules complete in this genome
De novo purine biosynthesis, PRPP + glutamine => IMP (M00048)
Adenine ribonucleotide biosynthesis, IMP => ADP,ATP (M00049)
Guanine ribonucleotide biosynthesis, IMP => GDP,GTP (M00050)
Deoxyribonucleotide biosynthesis, ADP/GDP/CDP/UDP => dATP/dGTP/dCTP/dUTP (M00053)
PRPP biosynthesis, ribose-5P => PRPP (M00005)
